7-cyano-7-deazaguanine biosynthesis in Cyanobacterium stanieri PCC 7202

Class: Purine metabolism. Proteins placed by automatic annotation (unreviewed entries).

Member: 6-carboxytetrahydropterin synthase (EC 4.1.2.50). Genes: Cyast_1547 (K9YN20)
  7,8-dihydroneopterin 3'-triphosphate + H2O = 6-carboxy-5,6,7,8-tetrahydropterin + triphosphate + acetaldehyde + 2 H(+) [RHEA:27966]
Member: 7-carboxy-7-deazaguanine synthase (EC 4.3.99.3). Genes: queE (Cyast_0097, K9YI54)
  6-carboxy-5,6,7,8-tetrahydropterin + H(+) = 7-carboxy-7-carbaguanine + NH4(+) [RHEA:27974]
Member: 7-cyano-7-deazaguanine synthase (EC 6.3.4.20). Genes: queC (Cyast_2312, K9YPD8)
  7-carboxy-7-carbaguanine + NH4(+) + 2 ATP = 7-cyano-7-carbaguanine + 2 AMP + 2 diphosphate + 2 H(+) [RHEA:27982]
